A KEGG organism pathway
Organism: Cellulomonas wangleii (Prokaryotes > Bacteria > Actinomycetota > Cellulomonas)
Derived from the reference map by orthology, which does not show that the pathway is active here.

## Reactions
* L-Arginine <=> D-Arginine (R00567, EC 5.1.1.10). Catalysed by amino-acid racemase: KG103_04905.
* L-Alanine <=> D-Alanine (R00401, EC 5.1.1.1). Catalysed by alanine racemase: alr (KG103_13120).
* D-Alanine => D-Alanyl-D-alanine. ATP + 2 D-Alanine <=> ADP + Orthophosphate + D-Alanyl-D-alanine (R01150, EC 6.3.2.4). Catalysed by D-alanine-D-alanine ligase: KG103_02665, KG103_11685.
* L-Aspartate <=> D-Aspartate (R00491, EC 5.1.1.13). Catalysed by aspartate racemase: KG103_08725.
* L-Glutamine <=> D-Glutamine (R00579, EC 5.1.1.10). Catalysed by amino-acid racemase: KG103_04905.
* D-Glutamine => D-Glutamate. D-Glutamine + H2O <=> D-Glutamate + Ammonia (R01579, EC 3.5.1.2). Catalysed by phosphoribosylformylglycinamidine synthase subunit PurQ / glutaminase: purQ (KG103_15070).
* D-Glutamate => UDP-N-acetylmuramoyl-L-alanyl-D-glutamate. ATP + UDP-N-acetylmuramoyl-L-alanine + D-Glutamate <=> ADP + Orthophosphate + UDP-N-acetylmuramoyl-L-alanyl-D-glutamate (R02783, EC 6.3.2.9). Catalysed by UDP-N-acetylmuramoylalanine--D-glutamate ligase: KG103_08025.
* L-Glutamate <=> D-Glutamate (R00260, EC 5.1.1.3). Catalysed by glutamate racemase: KG103_06705.
* L-Serine <=> D-Serine (R00589, EC 5.1.1.10). Catalysed by amino-acid racemase: KG103_04905.
* L-Ornithine <=> D-Ornithine (R00672, EC 5.1.1.10). Catalysed by amino-acid racemase: KG103_04905.
* L-Cysteine <=> D-Cysteine (R00903, EC 5.1.1.10). Catalysed by amino-acid racemase: KG103_04905.
* LL-2,6-Diaminoheptanedioate <=> meso-2,6-Diaminoheptanedioate (R02735, EC 5.1.1.7). Catalysed by diaminopimelate epimerase: KG103_07850.
* meso-2,6-Diaminoheptanedioate => L-Lysine. meso-2,6-Diaminoheptanedioate <=> L-Lysine + CO2 (R00451, EC 4.1.1.20). Catalysed by diaminopimelate decarboxylase: lysA (KG103_05505).
* L-Lysine <=> D-Lysine (R00460, EC 5.1.1.10). Catalysed by amino-acid racemase: KG103_04905.

The pathway described above: D-Amino acid metabolism - Cellulomonas wangleii
KEGG pathway cwan00470
Class: Metabolism > Metabolism of other amino acids
